A KEGG organism pathway
Organism: Parabacteroides absconsus (Prokaryotes > Bacteria > Bacteroidota > Parabacteroides)
Genes are placed on KEGG's reference pathway by orthology. The organism may not use every step.
Only part of this genome's gene assignments is listed here.

## Reaction sequence 1 (genes listed for only part of it)
(1) D-Glucose 1-phosphate => dTDP-glucose. dTTP + D-Glucose 1-phosphate <=> Diphosphate + dTDP-glucose (R02328, EC 2.7.7.24). Catalysed by glucose-1-phosphate thymidylyltransferase: rfbA (NEE14_002290).
(2) dTDP-glucose => dTDP-4-oxo-6-deoxy-D-glucose. dTDP-glucose <=> dTDP-4-oxo-6-deoxy-D-glucose + H2O (R06513, EC 4.2.1.46). Catalysed by dTDP-glucose 4,6-dehydratase: rfbB (NEE14_005375).
(3) dTDP-4-oxo-6-deoxy-D-glucose <=> dTDP-4-dehydro-beta-L-rhamnose (R06514, EC 5.1.3.13). Catalysed by dTDP-4-dehydrorhamnose 3,5-epimerase: rfbC (NEE14_005370).
(4) dTDP-4-dehydro-beta-L-rhamnose => dTDP-L-rhamnose. Reaction R02777.

The pathway described above: Polyketide sugar unit biosynthesis - Parabacteroides absconsus
KEGG pathway pabc00523
Class: Metabolism > Metabolism of terpenoids and polyketides

## Modules complete in this genome
- dTDP-L-Rha biosynthesis, Glc-1P => dTDP-L-Rha (M00793)
